Folate polyglutamylation II

Organism: Medicago truncatula
Source: Plant Reactome R-MTR-1119484; GO: tetrahydrofolylpolyglutamate biosynthetic process (GO:0046901)

Inferred computationally, by protein orthology, from the curated rice pathway; names of forms and residue numbers follow that pathway's proteins.

Parent pathway: Cofactor biosyntheses

Steps in order:

1. Folatepolyglutamate(n)
Inputs: a folylpolyglutamate(n+1)
Outputs: L-Glu + a folylpolyglutamate(n)
Takes place in: cytosol
Enzyme or catalyst: Homologues of gamma-glutamyl hydrolase precursor (LOC_OS05G44130.1), gamma-glutamyl-peptidase activity (EC 3.4.19.9)
Where:
  L-Glu = L-glutamate(1-)
  Homologues of gamma-glutamyl hydrolase precursor (LOC_OS05G44130.1) = any of LOC11415421, LOC11416437, LOC11415422
Followed by: step 2

2. a folylpolyglutamate(n)+L-glutamate+ATP->a folylpolyglutamate(n+1)+phosphate+ADP
Inputs: a folylpolyglutamate(n) + L-Glu + ATP
Outputs: a folylpolyglutamate(n+1) + Pi + ADP
Takes place in: cytosol
Enzyme or catalyst: Homologues of folylpolyglutamate synthetase (LOC_OS10G35940.1), tetrahydrofolylpolyglutamate synthase activity (EC 6.3.2.17)
Where:
  Homologues of folylpolyglutamate synthetase (LOC_OS10G35940.1) = any of LOC11408143, LOC11429316, gene16642
Followed by: step 1

Participating genes (6): LOC11408143, LOC11415421, LOC11415422, LOC11416437, LOC11429316, gene16642